MapMan bin: External stimuli response > light > red/far red light > phytochrome-mediated agravitropism > regulator (GIL1)
Species: Chenopodium quinoa
Database: MapMan bin assignment (PLAZA 5.0)
Identifier: 26.1.1.8.1
Parent bin: External stimuli response > light > red/far red light > phytochrome-mediated agravitropism

Genes assigned to this bin (1):
- LOC110688328 (protein GRAVITROPIC IN THE LIGHT 1-like)
